Oxalate degradation in Providencia sneebia DSM 19967

Class: Metabolic intermediate degradation. Proteins placed by automatic annotation (unreviewed entries).

Sub-pathway: CO(2) and formate from oxalate
Step 1 of 2: formyl-CoA transferase (EC 2.8.3.16). Genes: frc (OO7_01626, K8WLE6), frc (OO7_01641, K8WVF2)
  formyl-CoA + oxalate = oxalyl-CoA + formate [RHEA:16545]
